One subsystem of Gut microbiome atlas model msp_0204, a genome-scale metabolic model of Clostridia bacterium UC5.1-1D10 / [Clostridium] sp. CAG:505 / Firmicutes bacterium CAG:466 (metagenomic species pangenome msp_0204): 14 reactions.
The model file names no subsystems; reactions are grouped by the subsystem or pathway that their identifiers have in BiGG, VMH, KEGG or MetaCyc, so a group may be only a fragment of its pathway.

1. rxn00735, EC 1.1.1.85
   NADH + CO2 + 2-Oxobutyrate ⇌ NAD + D-erythro-3-Methylmalate  (cytosol)

2. rxn02751
   H2O + Citraconate ⇌ D-erythro-3-Methylmalate  (cytosol)

3. L-Valine:pyruvate aminotransferase, EC 2.6.1.66
   Pyruvate + L-Valine ⇌ L-Alanine + 3-Methyl-2-oxobutanoate  (cytosol)

4. 3-Carboxy-3-hydroxy-4-methylpentanoate 3-methyl-2-oxobutanoate-lyase, EC 2.3.3.13, 4.1.3.12
   H2O + Acetyl-CoA + 3-Methyl-2-oxobutanoate → CoA + H+ + 2-Isopropylmalate  (cytosol)

5. 2-Isopropylmalate hydro-lyase, EC 4.2.1.33
   2-Isopropylmalate ⇌ H2O + 2-Isopropylmaleate  (cytosol)

6. 3-Isopropylmalate hydro-lyase, EC 4.2.1.33
   3-Isopropylmalate ⇌ H2O + 2-Isopropylmaleate  (cytosol)

7. (R)-2-Methylmalate hydro-lyase, EC 4.2.1.35
   D-Citramalate ⇌ H2O + Citraconate  (cytosol)

8. 3-Isopropylmalate:NAD+ oxidoreductase, EC 1.1.1.85
   NAD + 3-Isopropylmalate ⇌ NADH + H+ + 2-isopropyl-3-oxosuccinate  (cytosol)

9. (R)-2,3-Dihydroxy-3-methylbutanoate:NADP+ oxidoreductase, EC 1.1.1.86
   NADPH + H+ + 2-Oxo-3-hydroxyisovalerate → NADP + 2,3-Dihydroxy-isovalerate  (cytosol)

10. 2-aceto-2-hydroxybutanoate synthase, EC 4.1.3.18
   Pyruvate + H+ + 2-Oxobutyrate → CO2 + 2-Aceto-2-hydroxybutanoate  (cytosol)

11. (S)-2-Aceto-2-hydroxybutanoate:NADP+ oxidoreductase (isomerizing), EC 1.1.1.86, 5.4.99.3
   2-Aceto-2-hydroxybutanoate ⇌ (R)-3-Hydroxy-3-methyl-2-oxopentanoate  (cytosol)

12. (R)-2,3-Dihydroxy-3-methylpentanoate:NADP+ oxidoreductase, EC 1.1.1.86
   NADPH + H+ + (R)-3-Hydroxy-3-methyl-2-oxopentanoate → NADP + 2,3-Dihydroxy-3-methylvalerate  (cytosol)

13. (R)-2,3-Dihydroxy-3-methylpentanoate hydro-lyase, EC 4.2.1.9
   2,3-Dihydroxy-3-methylvalerate → H2O + 3MOP  (cytosol)

14. L-Isoleucine:NAD+ oxidoreductase(deaminating), EC 1.4.1.9
   NADH + NH3 + H+ + 3MOP → H2O + NAD + L-Isoleucine  (cytosol)

Subsystem: Valine, leucine and isoleucine biosynthesis